Porphyrin metabolism - Shewanella maritima
KEGG pathway smai00860
Organism: Shewanella maritima (Prokaryotes > Bacteria > other Gammaproteobacteria > Shewanella)
Genes are placed on KEGG's reference pathway by orthology. The organism may not use every step.
Class: Metabolism > Metabolism of cofactors and vitamins

[Heme biosynthesis, plants and bacteria, glutamate => heme (module M00121, complete in this genome)]
(1) L-Glutamate => L-Glutamyl-tRNA(Glu). tRNA(Glu) + L-Glutamate + ATP <=> L-Glutamyl-tRNA(Glu) + Diphosphate + AMP (R05578, EC 6.1.1.17). Catalysed by glutamyl-tRNA synthetase: EXU30_15855.
(2) L-Glutamyl-tRNA(Glu) => (S)-4-Amino-5-oxopentanoate. L-Glutamyl-tRNA(Glu) + NADPH + H+ <=> (S)-4-Amino-5-oxopentanoate + tRNA(Glu) + NADP+ (R04109, EC 1.2.1.70). Catalysed by glutamyl-tRNA reductase: EXU30_06015.
(3) (S)-4-Amino-5-oxopentanoate => 5-Aminolevulinate. 5-Aminolevulinate <=> (S)-4-Amino-5-oxopentanoate (R02272, EC 5.4.3.8). Catalysed by glutamate-1-semialdehyde 2,1-aminomutase: hemL (EXU30_15210).
(4) 5-Aminolevulinate => Porphobilinogen. 2 5-Aminolevulinate <=> Porphobilinogen + 2 H2O (R00036, EC 4.2.1.24). Catalysed by porphobilinogen synthase: hemB (EXU30_13360).
(5) Porphobilinogen => Hydroxymethylbilane. 4 Porphobilinogen + H2O <=> Hydroxymethylbilane + 4 Ammonia (R00084, EC 2.5.1.61). Catalysed by hydroxymethylbilane synthase: hemC (EXU30_12970).
(6) Hydroxymethylbilane => Uroporphyrinogen III. Hydroxymethylbilane <=> Uroporphyrinogen III + H2O (R03165, EC 4.2.1.75). Catalysed by uroporphyrinogen-III synthase: EXU30_12965.
(7) Uroporphyrinogen III => Coproporphyrinogen III. Uroporphyrinogen III <=> Coproporphyrinogen III + 4 CO2 (R03197, EC 4.1.1.37). Catalysed by uroporphyrinogen decarboxylase: EXU30_13440.
(8) Coproporphyrinogen III => Protoporphyrinogen IX. Coproporphyrinogen III + Oxygen <=> Protoporphyrinogen IX + 2 CO2 + 2 H2O (R03220, EC 1.3.3.3). Catalysed by coproporphyrinogen III oxidase: EXU30_10505. Alternatively: Coproporphyrinogen III + 2 S-Adenosyl-L-methionine <=> Protoporphyrinogen IX + 2 CO2 + 2 L-Methionine + 2 5'-Deoxyadenosine (R06895, EC 1.3.98.3). Catalysed by oxygen-independent coproporphyrinogen III oxidase: hemN (EXU30_09820).
(9) Protoporphyrinogen IX => Protoporphyrin. Protoporphyrinogen IX + 3 Quinone <=> Protoporphyrin + 3 Hydroquinone (R09489, EC 1.3.5.3). Catalysed by menaquinone-dependent protoporphyrinogen oxidase: EXU30_06050, EXU30_10455.
(10) Protoporphyrin => Heme. Protoporphyrin + Fe2+ <=> Heme + 2 H+ (R00310, EC 4.98.1.1). Catalysed by protoporphyrin/coproporphyrin ferrochelatase: EXU30_03650.

[Cobalamin biosynthesis, cobyrinate a,c-diamide => cobalamin (module M00122, complete in this genome)]
(1) Cob(II)yrinate a,c diamide => Adenosyl cobyrinate a,c diamide. 2 ATP + 2 Cob(II)yrinate a,c diamide + [Reduced NADPH---hemoprotein reductase] <=> 2 Triphosphate + 2 Adenosyl cobyrinate a,c diamide + [Oxidized NADPH---hemoprotein reductase] (R12184, EC 2.5.1.17). Catalysed by cob(I)alamin adenosyltransferase: EXU30_04705, cobO (EXU30_15185).
(2) Adenosyl cobyrinate a,c diamide => Adenosyl cobyrinate hexaamide. Adenosyl cobyrinate a,c diamide + 4 L-Glutamine + 4 ATP + 4 H2O <=> Adenosyl cobyrinate hexaamide + 4 L-Glutamate + 4 Orthophosphate + 4 ADP (R05225, EC 6.3.5.10). Catalysed by adenosylcobyric acid synthase: EXU30_15180.
(3) Adenosyl cobyrinate hexaamide => Adenosyl cobinamide. ATP + Adenosyl cobyrinate hexaamide + (R)-1-Aminopropan-2-ol <=> ADP + Orthophosphate + Adenosyl cobinamide (R07302, EC 6.3.1.10). Catalysed by adenosylcobinamide-phosphate synthase: EXU30_15290.
(4) Adenosyl cobinamide => Adenosyl cobinamide phosphate. Adenosyl cobinamide + ATP <=> Adenosyl cobinamide phosphate + ADP (R05221, EC 2.7.1.156). Catalysed by adenosylcobinamide kinase / adenosylcobinamide-phosphate guanylyltransferase: cobU (EXU30_15175). Alternatively: Adenosyl cobinamide + GTP <=> Adenosyl cobinamide phosphate + GDP (R06558, EC 2.7.1.156). Catalysed by adenosylcobinamide kinase / adenosylcobinamide-phosphate guanylyltransferase: cobU.
* Alternative to steps 3-4: Adenosyl cobyrinate hexaamide => Adenosyl cobinamide phosphate. Adenosyl cobyrinate hexaamide + D-1-Aminopropan-2-ol O-phosphate + ATP <=> Adenosyl cobinamide phosphate + ADP + Orthophosphate (R06529, EC 6.3.1.10). Catalysed by adenosylcobinamide-phosphate synthase: EXU30_15290.
(5) Adenosyl cobinamide phosphate => Adenosine-GDP-cobinamide. Adenosyl cobinamide phosphate + GTP <=> Adenosine-GDP-cobinamide + Diphosphate (R05222, EC 2.7.7.62). Catalysed by adenosylcobinamide kinase / adenosylcobinamide-phosphate guanylyltransferase: cobU.
(6) New starting compound: Dimethylbenzimidazole => N1-(5-Phospho-alpha-D-ribosyl)-5,6-dimethylbenzimidazole. Nicotinate D-ribonucleotide + Dimethylbenzimidazole <=> Nicotinate + N1-(5-Phospho-alpha-D-ribosyl)-5,6-dimethylbenzimidazole + H+ (R04148, EC 2.4.2.21). Catalysed by nicotinate-nucleotide--dimethylbenzimidazole phosphoribosyltransferase: cobT (EXU30_15165).
(7) N1-(5-Phospho-alpha-D-ribosyl)-5,6-dimethylbenzimidazole => alpha-Ribazole. N1-(5-Phospho-alpha-D-ribosyl)-5,6-dimethylbenzimidazole + H2O <=> alpha-Ribazole + Orthophosphate (R04594, EC 3.1.3.73). Catalysed by alpha-ribazole phosphatase: EXU30_15150.
(8) Adenosine-GDP-cobinamide + alpha-Ribazole => Cobamide coenzyme. Cobamide coenzyme + GMP <=> Adenosine-GDP-cobinamide + alpha-Ribazole (R05223, EC 2.7.8.26). Catalysed by adenosylcobinamide-GDP ribazoletransferase: EXU30_15170.

[Siroheme biosynthesis, glutamyl-tRNA => siroheme (module M00846, partly present)]
(1) L-Glutamyl-tRNA(Glu) => (S)-4-Amino-5-oxopentanoate. Reaction R04109 (EXU30_06015), as in step 2 of module M00121.
(2) (S)-4-Amino-5-oxopentanoate => 5-Aminolevulinate. Reaction R02272 (hemL), as in step 3 of module M00121.
(3) 5-Aminolevulinate => Porphobilinogen. Reaction R00036 (hemB), as in step 4 of module M00121.
(4) Porphobilinogen => Hydroxymethylbilane. Reaction R00084 (hemC), as in step 5 of module M00121.
(5) Hydroxymethylbilane => Uroporphyrinogen III. Reaction R03165 (EXU30_12965), as in step 6 of module M00121.
(6) Uroporphyrinogen III => Precorrin 2. 2 S-Adenosyl-L-methionine + Uroporphyrinogen III <=> 2 S-Adenosyl-L-homocysteine + Precorrin 2 (R03194, EC 2.1.1.107). Catalysed by uroporphyrin-III C-methyltransferase: cobA (EXU30_00770), cobA (EXU30_14315); uroporphyrin-III C-methyltransferase: EXU30_12960.
(7) Precorrin 2 => Sirohydrochlorin. Precorrin 2 + NAD+ <=> Sirohydrochlorin + NADH + H+ (R03947, EC 1.3.1.76). Catalysed by precorrin-2 dehydrogenase: EXU30_16415.
(8) Sirohydrochlorin => Siroheme. Reaction R02864. No gene is listed for this step.

[Further reactions]
* Hydrogenobyrinate a,c diamide => Cob(II)yrinate a,c diamide. Hydrogenobyrinate a,c diamide + Cobalt ion + ATP + H2O <=> Cob(II)yrinate a,c diamide + Orthophosphate + ADP + H+ (R05227, EC 6.6.1.2). Catalysed by cobaltochelatase CobN: cobN (EXU30_14205).
* Coproporphyrin III => Fe-coproporphyrin III. Fe-coproporphyrin III + 2 H+ <=> Coproporphyrin III + Fe2+ (R11329, EC 4.99.1.9). Catalysed by protoporphyrin/coproporphyrin ferrochelatase: EXU30_03650.
* Cob(I)yrinate a,c diamide => Adenosyl cobyrinate a,c diamide. Cob(I)yrinate a,c diamide + ATP <=> Adenosyl cobyrinate a,c diamide + Triphosphate (R05220, EC 2.5.1.17). Catalysed by cob(I)alamin adenosyltransferase: EXU30_04705, cobO.
* Uroporphyrinogen I => Coproporphyrinogen I. Uroporphyrinogen I <=> Coproporphyrinogen I + 4 CO2 (R04972, EC 4.1.1.37). Catalysed by uroporphyrinogen decarboxylase: EXU30_13440.
* Fe2+ => Fe3+. Oxygen + 4 Fe2+ + 4 H+ <=> 4 Fe3+ + 2 H2O (R00078, EC 1.16.3.1). Catalysed by bacterioferritin: bfr (EXU30_05600), bfr (EXU30_05605).
* Heme => Heme O. Heme + H2O + trans,trans-Farnesyl diphosphate <=> Heme O + Diphosphate (R07411, EC 2.5.1.141). Catalysed by heme o synthase: EXU30_12395.
* Heme O => Heme A. Heme O + H2O + 2 Acceptor <=> Heme A + 2 Reduced acceptor (R07412, EC 1.17.99.9). Catalysed by heme a synthase: EXU30_12400.
* Cob(I)alamin => Cobamide coenzyme. ATP + Cob(I)alamin <=> Triphosphate + Cobamide coenzyme (R01492, EC 2.5.1.17). Catalysed by cob(I)alamin adenosyltransferase: EXU30_04705, cobO.
* Cobinamide => Adenosyl cobinamide. ATP + Cobinamide <=> Triphosphate + Adenosyl cobinamide (R07268, EC 2.5.1.17). Catalysed by cob(I)alamin adenosyltransferase: EXU30_04705, cobO.

[Modules complete in this genome]
* Heme biosynthesis, plants and bacteria, glutamate => heme (M00121)
* Cobalamin biosynthesis, cobyrinate a,c-diamide => cobalamin (M00122)
